# Aminoacyl-tRNA biosynthesis - Halobacterium sp. DL1
KEGG pathway hdl00970
Organism: Halobacterium sp. DL1 (Prokaryotes > Archaea > Methanobacteriota > Halobacterium)
The steps and any description are KEGG's general ones. This genome's genes are matched to them by orthology.
Class: Genetic Information Processing > Translation

Reactions
L-Tyrosine => L-Tyrosyl-tRNA(Tyr). ATP + L-Tyrosine + tRNA(Tyr) <=> AMP + Diphosphate + L-Tyrosyl-tRNA(Tyr) (R02918, EC 6.1.1.1). Catalysed by tyrosyl-tRNA synthetase: HALDL1_02300.
L-Alanine => L-Alanyl-tRNA. ATP + L-Alanine + tRNA(Ala) <=> AMP + Diphosphate + L-Alanyl-tRNA (R03038, EC 6.1.1.7). Catalysed by alanyl-tRNA synthetase: alaS (HALDL1_01985), HALDL1_12335.
L-Arginine => L-Arginyl-tRNA(Arg). ATP + L-Arginine + tRNA(Arg) <=> AMP + Diphosphate + L-Arginyl-tRNA(Arg) (R03646, EC 6.1.1.19). Catalysed by arginyl-tRNA synthetase: HALDL1_15590.
L-Aspartate => L-Aspartyl-tRNA(Asn). ATP + L-Aspartate + tRNA(Asn) <=> AMP + Diphosphate + L-Aspartyl-tRNA(Asn) (R03647, EC 6.1.1.23). Catalysed by nondiscriminating aspartyl-tRNA synthetase: aspC (HALDL1_05425), HALDL1_06470.
L-Asparaginyl-tRNA(Asn) => L-Aspartyl-tRNA(Asn). L-Asparaginyl-tRNA(Asn) + L-Glutamate + Orthophosphate + ADP <=> L-Aspartyl-tRNA(Asn) + L-Glutamine + ATP + H2O (R04212, EC 6.3.5.6). Catalysed by aspartyl-tRNA(Asn)/glutamyl-tRNA(Gln) amidotransferase subunit A: HALDL1_08725, HALDL1_11290; aspartyl-tRNA(Asn)/glutamyl-tRNA(Gln) amidotransferase subunit B: HALDL1_05875; aspartyl-tRNA(Asn)/glutamyl-tRNA(Gln) amidotransferase subunit C: HALDL1_08730.
L-Cysteine => L-Cysteinyl-tRNA(Cys). ATP + L-Cysteine + tRNA(Cys) <=> AMP + Diphosphate + L-Cysteinyl-tRNA(Cys) (R03650, EC 6.1.1.16). Catalysed by cysteinyl-tRNA synthetase: HALDL1_10825.
Glutaminyl-tRNA => L-Glutamyl-tRNA(Gln). Glutaminyl-tRNA + L-Glutamate + Orthophosphate + ADP <=> L-Glutamyl-tRNA(Gln) + L-Glutamine + ATP + H2O (R03905, EC 6.3.5.7). Catalysed by aspartyl-tRNA(Asn)/glutamyl-tRNA(Gln) amidotransferase subunit A: HALDL1_08725, HALDL1_11290; aspartyl-tRNA(Asn)/glutamyl-tRNA(Gln) amidotransferase subunit B: HALDL1_05875; aspartyl-tRNA(Asn)/glutamyl-tRNA(Gln) amidotransferase subunit C: HALDL1_08730; glutamyl-tRNA(Gln) amidotransferase subunit E: HALDL1_10515; glutamyl-tRNA(Gln) amidotransferase subunit D: HALDL1_14245.
Glycine => Glycyl-tRNA(Gly). ATP + Glycine + tRNA(Gly) <=> AMP + Diphosphate + Glycyl-tRNA(Gly) (R03654, EC 6.1.1.14). Catalysed by glycyl-tRNA synthetase: HALDL1_16445.
L-Histidine => L-Histidyl-tRNA(His). ATP + L-Histidine + tRNA(His) <=> AMP + Diphosphate + L-Histidyl-tRNA(His) (R03655, EC 6.1.1.21). Catalysed by histidyl-tRNA synthetase: HALDL1_14945.
L-Isoleucine => L-Isoleucyl-tRNA(Ile). ATP + L-Isoleucine + tRNA(Ile) <=> AMP + Diphosphate + L-Isoleucyl-tRNA(Ile) (R03656, EC 6.1.1.5). Catalysed by isoleucyl-tRNA synthetase: HALDL1_16070.
L-Leucine => L-Leucyl-tRNA. ATP + L-Leucine + tRNA(Leu) <=> AMP + Diphosphate + L-Leucyl-tRNA (R03657, EC 6.1.1.4). Catalysed by leucyl-tRNA synthetase: HALDL1_02375.
L-Lysine => L-Lysyl-tRNA. ATP + L-Lysine + tRNA(Lys) <=> AMP + Diphosphate + L-Lysyl-tRNA (R03658, EC 6.1.1.6). Catalysed by lysyl-tRNA synthetase, class I: HALDL1_15000.
L-Methionine => L-Methionyl-tRNA. ATP + L-Methionine + tRNA(Met) <=> AMP + Diphosphate + L-Methionyl-tRNA (R03659, EC 6.1.1.10). Catalysed by methionyl-tRNA synthetase: HALDL1_05805.
L-Methionyl-tRNA + 10-Formyltetrahydrofolate <=> Tetrahydrofolate + N-Formylmethionyl-tRNA (R03940, EC 2.1.2.9). Catalysed by methionyl-tRNA formyltransferase: HALDL1_06205.
L-Phenylalanine => L-Phenylalanyl-tRNA(Phe). ATP + L-Phenylalanine + tRNA(Phe) <=> AMP + Diphosphate + L-Phenylalanyl-tRNA(Phe) (R03660, EC 6.1.1.20). Catalysed by phenylalanyl-tRNA synthetase alpha chain: HALDL1_02460; phenylalanyl-tRNA synthetase beta chain: HALDL1_02465.
L-Proline => L-Prolyl-tRNA(Pro). ATP + L-Proline + tRNA(Pro) <=> AMP + Diphosphate + L-Prolyl-tRNA(Pro) (R03661, EC 6.1.1.15). Catalysed by prolyl-tRNA synthetase: HALDL1_06160.
L-Serine => L-Seryl-tRNA(Ser). ATP + L-Serine + tRNA(Ser) <=> AMP + Diphosphate + L-Seryl-tRNA(Ser) (R03662, EC 6.1.1.11). Catalysed by seryl-tRNA synthetase: HALDL1_15220.
L-Threonine => L-Threonyl-tRNA(Thr). ATP + L-Threonine + tRNA(Thr) <=> AMP + Diphosphate + L-Threonyl-tRNA(Thr) (R03663, EC 6.1.1.3). Catalysed by threonyl-tRNA synthetase: HALDL1_14200.
L-Tryptophan => L-Tryptophanyl-tRNA(Trp). ATP + L-Tryptophan + tRNA(Trp) <=> AMP + Diphosphate + L-Tryptophanyl-tRNA(Trp) (R03664, EC 6.1.1.2). Catalysed by tryptophanyl-tRNA synthetase: HALDL1_02345, HALDL1_02455.
L-Valine => L-Valyl-tRNA(Val). ATP + L-Valine + tRNA(Val) <=> AMP + Diphosphate + L-Valyl-tRNA(Val) (R03665, EC 6.1.1.9). Catalysed by valyl-tRNA synthetase: HALDL1_02835.
L-Aspartate => L-Aspartyl-tRNA(Asp). tRNA(Asp) + L-Aspartate + ATP <=> L-Aspartyl-tRNA(Asp) + Diphosphate + AMP (R05577, EC 6.1.1.23). Catalysed by nondiscriminating aspartyl-tRNA synthetase: aspC, HALDL1_06470.
L-Glutamate => L-Glutamyl-tRNA(Glu). tRNA(Glu) + L-Glutamate + ATP <=> L-Glutamyl-tRNA(Glu) + Diphosphate + AMP (R05578, EC 6.1.1.17). Catalysed by glutamyl-tRNA synthetase: HALDL1_11715.
L-Serine => L-Seryl-tRNA(Sec). ATP + L-Serine + tRNA(Sec) <=> AMP + Diphosphate + L-Seryl-tRNA(Sec) (R08218, EC 6.1.1.11). Catalysed by seryl-tRNA synthetase: HALDL1_15220.

Other genes on the map
HALDL1_02495: tRNA-Ala [K14218]
HALDL1_02900: tRNA-Ala [K14218]
HALDL1_03330: tRNA-Ala [K14218]
HALDL1_08355: tRNA-Ala [K14218]
HALDL1_01730: tRNA-Arg [K14219]
HALDL1_02890: tRNA-Arg [K14219]
HALDL1_04070: tRNA-Arg [K14219]
HALDL1_07260: tRNA-Arg [K14219]
HALDL1_08500: tRNA-Arg [K14219]
HALDL1_04100: tRNA-Asn [K14220]
HALDL1_03410: tRNA-Asp [K14221]
HALDL1_02510: tRNA-Cys [K14222]
HALDL1_06790: tRNA-Gln [K14223]
HALDL1_16640: tRNA-Gln [K14223]
HALDL1_10125: tRNA-Glu [K14224]
HALDL1_10385: tRNA-Glu [K14224]
HALDL1_08535: tRNA-Gly [K14225]
HALDL1_13265: tRNA-Gly [K14225]
HALDL1_15060: tRNA-Gly [K14225]
HALDL1_15795: tRNA-His [K14226]
HALDL1_14530: tRNA-Ile [K14227]
HALDL1_11645: tRNA-Leu [K14228]
HALDL1_11880: tRNA-Leu [K14228]
HALDL1_11960: tRNA-Leu [K14228]
HALDL1_12300: tRNA-Leu [K14228]
HALDL1_14575: tRNA-Leu [K14228]
HALDL1_02540: tRNA-Lys [K14229]
HALDL1_09240: tRNA-Lys [K14229]
HALDL1_04235: tRNA-Met [K14230]
HALDL1_06925: tRNA-Met [K14230]
HALDL1_12950: tRNA-Met [K14230]
HALDL1_03880: tRNA-Phe [K14231]
HALDL1_13450: tRNA-Pro [K14232]
HALDL1_14800: tRNA-Pro [K14232]
HALDL1_15930: tRNA-Pro [K14232]
HALDL1_05250: tRNA-Ser [K14233]
HALDL1_09530: tRNA-Ser [K14233]
HALDL1_11620: tRNA-Ser [K14233]
HALDL1_15355: tRNA-Ser [K14233]
HALDL1_09500: tRNA-Thr [K14234]
HALDL1_10635: tRNA-Thr [K14234]
HALDL1_15080: tRNA-Thr [K14234]
HALDL1_05100: tRNA-Tyr [K14236]
HALDL1_03995: tRNA-Val [K14237]
HALDL1_12760: tRNA-Val [K14237]
HALDL1_13025: tRNA-Val [K14237]
